One subsystem of AGORA2 Collinsella aerofaciens ERR1022282, a genome-scale metabolic model of Collinsella aerofaciens ERR1022282, version 2.01: 3 reactions and 8 genes.

1. prephenate dehydrogenase, EC 1.3.1.12
   NAD+ + Prephenate -> 3-(4-hydroxyphenyl)pyruvate + CO2 + NADH  (cytosol)
   Genes: ERR1022282.contigs.RAST.CDS.1756

2. Tyrosine Transaminase, EC 2.6.1.1, 2.6.1.5, 2.6.1.57, 2.6.1.9
   2-Oxoglutarate + L-tyrosine <-> 3-(4-hydroxyphenyl)pyruvate + L-glutamate  (cytosol)
   Genes: (ERR1022282.contigs.RAST.CDS.663 or ERR1022282.contigs.RAST.CDS.9 or ERR1022282.contigs.RAST.CDS.1227 or ERR1022282.contigs.RAST.CDS.884 or ERR1022282.contigs.RAST.CDS.797 or ERR1022282.contigs.RAST.CDS.254) or ERR1022282.contigs.RAST.CDS.797 or (unknown gene and ERR1022282.contigs.RAST.CDS.1285)

3. PrephenateNADP+ oxidoreductase(decarboxylating), EC 1.3.1.13
   NADP+ + Prephenate -> 3-(4-hydroxyphenyl)pyruvate + CO2 + NADPH  (cytosol)
   Genes: ERR1022282.contigs.RAST.CDS.1756

Subsystem: Tyrosine metabolism